# Protein export - Pyrococcus woesei
KEGG pathway pwe03060
Organism: Pyrococcus woesei (Prokaryotes > Archaea > Methanobacteriota > Pyrococcus)
Derived from the reference map by orthology, which does not show that the pathway is active here.
Only part of this genome's gene assignments is listed here.
Class: Genetic Information Processing > Folding, sorting and degradation

Genes:
  ffs (ACMFNG_03020): signal recognition particle 4.5S RNA [K01983]
  secY (ACMFNG_01600): preprotein translocase subunit SecY [K03076]
  srp54 (ACMFNG_01315): signal recognition particle subunit SRP54 [K03106; EC 3.6.5.4]
  ftsY (ACMFNG_01420): fused signal recognition particle receptor [K03110]
